EMBL GEMs Enterovibrio norvegicus DSM 15893: Transport, extracellular
Organism: Enterovibrio norvegicus DSM 15893
40 reactions and 29 genes.
The model file names no subsystems; reactions are grouped by the subsystem or pathway that their identifiers have in BiGG, VMH, KEGG or MetaCyc, so a group may be only a fragment of its pathway.

1. Acetaldehyde reversible transport
   Acetaldehyde [extracellular space] <=> Acetaldehyde [cytosol]
   Genes: none (spontaneous)

2. Adenine transport in via proton symport
   Adenine [extracellular space] + H+ [extracellular space] => Adenine [cytosol] + H+ [cytosol]
   Genes: BM082_RS06645 [WP_074926048_1]

3. Alpha ketoglutaratemalate transporter
   2-Oxoglutarate [cytosol] + L-Malate [extracellular space] <=> L-Malate [cytosol] + 2-Oxoglutarate [extracellular space]
   Genes: WP_017010955.1

4. L alanine reversible transport via proton symport
   L-Alanine [extracellular space] + H+ [extracellular space] <=> L-Alanine [cytosol] + H+ [cytosol]
   Genes: BM082_RS08890 [WP_074926625_1] or BM082_RS08900 [WP_074926628_1] or BM082_RS21490 [WP_074928555_1]

5. Alanine-Sodium symporter
   L-Alanine [extracellular space] + Sodium [extracellular space] => L-Alanine [cytosol] + Sodium [cytosol]
   Genes: BM082_RS12670 [WP_074927154_1]

6. L-asparate transport via proton symport (3 H)
   L-Aspartate [extracellular space] + 3 H+ [extracellular space] => L-Aspartate [cytosol] + 3 H+ [cytosol]
   Genes: BM082_RS00175 [WP_017011441_1] or BM082_RS21890 [WP_074928624_1]

7. Benzoate transport (diffusion)
   Benzoate [extracellular space] <=> Benzoate [cytosol]
   Genes: none (spontaneous)

8. Choline transport via proton symport
   Choline [extracellular space] + H+ [extracellular space] <=> Choline [cytosol] + H+ [cytosol]
   Genes: BM082_RS15080 [WP_017008239_1] or BM082_RS05635 [WP_074925663_1]

9. CO2 transporter via diffusion
   CO2 [extracellular space] <=> CO2 [cytosol]
   Genes: none (spontaneous)

10. Deoxyadenosine transport in via proton symport
   Deoxyadenosine [extracellular space] + H+ [extracellular space] => Deoxyadenosine [cytosol] + H+ [cytosol]
   Genes: BM082_RS15745 [WP_017010247_1]

11. Deoxycytidine transport in via proton symport
   Deoxycytidine [extracellular space] + H+ [extracellular space] => Deoxycytidine [cytosol] + H+ [cytosol]
   Genes: BM082_RS15745 [WP_017010247_1]

12. Deoxyuridine transport in via proton symport
   Deoxyuridine [extracellular space] + H+ [extracellular space] => Deoxyuridine [cytosol] + H+ [cytosol]
   Genes: BM082_RS15745 [WP_017010247_1]

13. Ethanolamine transport via diffusion  extracellular
   Ethanolamine [extracellular space] <=> Ethanolamine [cytosol]

14. Formate transport via diffusion
   Formate [extracellular space] <=> Formate [cytosol]
   Genes: focA [WP_017008589_1]

15. Fumarate transport via proton symport (3 H)
   Fumarate [extracellular space] + 3 H+ [extracellular space] => Fumarate [cytosol] + 3 H+ [cytosol]
   Genes: BM082_RS00175 [WP_017011441_1] or dcuC [WP_017016543_1] or BM082_RS21890 [WP_074928624_1]

16. Glycine reversible transport via proton symport
   Glycine [extracellular space] + H+ [extracellular space] <=> Glycine [cytosol] + H+ [cytosol]
   Genes: BM082_RS08900 [WP_074926628_1]

17. Guanine reversible transport via proton symport
   Guanine [extracellular space] + H+ [extracellular space] => Guanine [cytosol] + H+ [cytosol]
   Genes: BM082_RS06645 [WP_074926048_1]

18. H2O transport via diffusion
   H2O [extracellular space] <=> H2O [cytosol]
   Genes: aqpZ [WP_074925076_1] (can also be spontaneous)

19. H2St
   Hydrogen sulfide [extracellular space] <=> Hydrogen sulfide [cytosol]
   Genes: none (spontaneous)

20. Potassium reversible transport  via proton symport
   H+ [extracellular space] + Potassium [extracellular space] => H+ [cytosol] + Potassium [cytosol]
   Genes: BM082_RS11105 [WP_017010561_1] or BM082_RS16385 [WP_017010801_1]

21. Lactose transport via proton symport
   H+ [extracellular space] + Lactose [extracellular space] <=> H+ [cytosol] + Lactose [cytosol]

22. Malate transport via proton symport (3 H)
   3 H+ [extracellular space] + L-Malate [extracellular space] => 3 H+ [cytosol] + L-Malate [cytosol]
   Genes: BM082_RS00175 [WP_017011441_1] or BM082_RS21890 [WP_074928624_1]

23. Sodium proton antiporter  HNA is 11
   Sodium [cytosol] + H+ [extracellular space] => H+ [cytosol] + Sodium [extracellular space]
   Genes: BM082_RS16195 [WP_017009040_1]

24. Sodium proton antiporter (H:NA is 1.5)
   2 Sodium [cytosol] + 3 H+ [extracellular space] => 3 H+ [cytosol] + 2 Sodium [extracellular space]
   Genes: BM082_RS07145 [WP_017007673_1] or nhaB [WP_017012074_1]

25. Ammonia reversible transport
   Ammonium [extracellular space] <=> Ammonium [cytosol]
   Genes: BM082_RS20760 [WP_017014312_1] (can also be spontaneous)

26. O2 transport  diffusion
   O2 [extracellular space] <=> O2 [cytosol]
   Genes: none (spontaneous)

27. Phosphate reversible transport via symport
   H+ [extracellular space] + Phosphate [extracellular space] <=> H+ [cytosol] + Phosphate [cytosol]
   Genes: BM082_RS23850 [WP_017010140_1] or BM082_RS15520 [WP_017011930_1] or BM082_RS01880 [WP_017017364_1]

28. Pantothenate sodium symporter
   Sodium [extracellular space] + (R)-Pantothenate [extracellular space] <=> Sodium [cytosol] + (R)-Pantothenate [cytosol]
   Genes: panF [WP_017014475_1]

29. L proline reversible transport via proton symport
   H+ [extracellular space] + L-Proline [extracellular space] <=> H+ [cytosol] + L-Proline [cytosol]
   Genes: putP [WP_074926868_1]

30. Na+/Proline-L symporter
   Sodium [extracellular space] + L-Proline [extracellular space] => Sodium [cytosol] + L-Proline [cytosol]
   Genes: putP [WP_074926868_1]

31. Putrescine/ornithine antiporter
   Ornithine [cytosol] + Putrescine [extracellular space] <=> Putrescine [cytosol] + Ornithine [extracellular space]
   Genes: potE [WP_017009178_1]

32. Putrescine transport in via proton symport, reversible
   H+ [extracellular space] + Putrescine [extracellular space] => H+ [cytosol] + Putrescine [cytosol]
   Genes: potE [WP_017009178_1]

33. L-serine via sodium symport
   Sodium [extracellular space] + L-Serine [extracellular space] => Sodium [cytosol] + L-Serine [cytosol]
   Genes: sstT [WP_017011905_1]

34. Spermidine transport out via proton antiport
   Spermidine [cytosol] + H+ [extracellular space] => H+ [cytosol] + Spermidine [extracellular space]

35. L-threonine  via sodium symport
   Sodium [extracellular space] + L-Threonine [extracellular space] => Sodium [cytosol] + L-Threonine [cytosol]
   Genes: sstT [WP_017011905_1]

36. Uracil transport via facilated diffusion
   Uracil [extracellular space] <=> Uracil [cytosol]
   Genes: BM082_RS23230 [WP_017014259_1]

37. Uridine transport in via proton symport
   H+ [extracellular space] + Uridine [extracellular space] => H+ [cytosol] + Uridine [cytosol]
   Genes: BM082_RS15745 [WP_017010247_1]

38. Citrate transport via succinate antiport
   Succinate [cytosol] + Citrate [extracellular space] => Citrate [cytosol] + Succinate [extracellular space]
   Genes: WP_017010955.1

39. Succintate transport via proton symport (3 H)
   3 H+ [extracellular space] + Succinate [extracellular space] => 3 H+ [cytosol] + Succinate [cytosol]
   Genes: BM082_RS00175 [WP_017011441_1] or BM082_RS21890 [WP_074928624_1]

40. Succinate transport via proton symport
   H+ [extracellular space] + Succinate [extracellular space] <=> H+ [cytosol] + Succinate [cytosol]
   Genes: BM082_RS06125 [WP_074925861_1] or BM082_RS21890 [WP_074928624_1]